Valine, leucine and isoleucine degradation in [Ruminococcus] gnavus (metagenomic species pangenome msp_0058)
Subsystem of Gut microbiome atlas model msp_0058, a genome-scale metabolic model of [Ruminococcus] gnavus (metagenomic species pangenome msp_0058). It holds 6 reactions.
The model file names no subsystems; reactions are grouped by the subsystem or pathway that their identifiers have in BiGG, VMH, KEGG or MetaCyc, so a group may be only a fragment of its pathway.

reaction | equation | compartment | EC | gene rule | PMID
L-Leucine:2-oxoglutarate aminotransferase | 2-Oxoglutarate + L-Leucine ⇌ L-Glutamate + 4MOP | cytosol | 2.6.1.42, 2.6.1.6, 2.6.1.67 | - | -
L-Valine:2-oxoglutarate aminotransferase | 2-Oxoglutarate + L-Valine ⇌ L-Glutamate + 3-Methyl-2-oxobutanoate | cytosol | 2.6.1.42, 2.6.1.6 | - | -
L-Isoleucine:2-oxoglutarate aminotransferase | 2-Oxoglutarate + L-Isoleucine ⇌ L-Glutamate + 3MOP | cytosol | 2.6.1.42 | - | -
Propanoyl-CoA:carbon-dioxide ligase (ADP-forming) | ATP + Propionyl-CoA + H2CO3 → ADP + Phosphate + H+ + D-methylmalonyl-CoA | cytosol | 6.4.1.3 | - | -
(S)-Methylmalonate semialdehyde:NAD+ oxidoreductase | H2O + NAD + 3-Oxo-2-methylpropanoate → NADH + 2 H+ + Methylmalonate | cytosol | 1.2.1.3 | - | -
3-Methylbutanoyl-CoA:(acceptor) 2,3-oxidoreductase | FADH2 + Dimethylacryloyl-CoA → FAD + Isovaleryl-CoA | cytosol | 1.3.99.3, 1.3.99.10 | - | -